Phenylalanine metabolism - Chryseobacterium manosquense
KEGG pathway cmaq00360
Organism: Chryseobacterium manosquense (Prokaryotes > Bacteria > Bacteroidota > Chryseobacterium)
The steps and any description are KEGG's general ones. This genome's genes are matched to them by orthology.
Only part of this genome's gene assignments is listed here.
Class: Metabolism > Amino acid metabolism

## Reactions
- 2-Hydroxy-6-ketononatrienedioate => 2-Hydroxy-2,4-pentadienoate. 2-Hydroxy-6-ketononatrienedioate + H2O <=> 2-Hydroxy-2,4-pentadienoate + Fumarate (R06789, EC 3.7.1.14). Catalysed by 2-hydroxy-6-oxonona-2,4-dienedioate hydrolase: H0S70_10430.
- Phenylacetyl-CoA => 2-(1,2-Epoxy-1,2-dihydrophenyl)acetyl-CoA. Phenylacetyl-CoA + Oxygen + NADPH + H+ <=> 2-(1,2-Epoxy-1,2-dihydrophenyl)acetyl-CoA + H2O + NADP+ (R09838, EC 1.14.13.149). Catalysed by ring-1,2-phenylacetyl-CoA epoxidase subunit PaaA: paaA (H0S70_12665); ring-1,2-phenylacetyl-CoA epoxidase subunit PaaB: paaB (H0S70_08560); ring-1,2-phenylacetyl-CoA epoxidase subunit PaaC: paaC (H0S70_08565); ring-1,2-phenylacetyl-CoA epoxidase subunit PaaD: paaJ (H0S70_08570); ring-1,2-phenylacetyl-CoA epoxidase subunit PaaE: H0S70_04225.
- 2-Oxepin-2(3H)-ylideneacetyl-CoA => 3-Oxo-5,6-dehydrosuberyl-CoA semialdehyde. 2-Oxepin-2(3H)-ylideneacetyl-CoA + H2O <=> 3-Oxo-5,6-dehydrosuberyl-CoA semialdehyde (R09836, EC 3.3.2.12). Catalysed by oxepin-CoA hydrolase / 3-oxo-5,6-dehydrosuberyl-CoA semialdehyde dehydrogenase: paaZ (H0S70_08815).
- 3-Oxo-5,6-dehydrosuberyl-CoA semialdehyde => 3-Oxo-5,6-dehydrosuberyl-CoA. 3-Oxo-5,6-dehydrosuberyl-CoA semialdehyde + NADP+ + H2O <=> 3-Oxo-5,6-dehydrosuberyl-CoA + NADPH + H+ (R09820, EC 1.2.1.91). Catalysed by oxepin-CoA hydrolase / 3-oxo-5,6-dehydrosuberyl-CoA semialdehyde dehydrogenase: paaZ.
- 2-Hydroxy-6-oxonona-2,4-diene-1,9-dioate => Succinate + 2-Hydroxy-2,4-pentadienoate. 2-Hydroxy-2,4-pentadienoate + Succinate <=> 2-Hydroxy-6-oxonona-2,4-diene-1,9-dioate + H2O (R02603, EC 3.7.1.14). Catalysed by 2-hydroxy-6-oxonona-2,4-dienedioate hydrolase: H0S70_10430.
- Phenylacetyl-CoA => Phenylacetic acid. Phenylacetyl-CoA + H2O <=> Phenylacetic acid + CoA (R09840, EC 3.1.2.-). Catalysed by acyl-CoA thioesterase: H0S70_08585.
- Phenylpyruvate <=> L-Phenylalanine. L-Phenylalanine + 2-Oxoglutarate <=> Phenylpyruvate + L-Glutamate (R00694, EC 2.6.1.1). Catalysed by aspartate aminotransferase: H0S70_04510, H0S70_04890.
